A KEGG organism pathway
Organism: Pampinifervens diazotrophicum (Prokaryotes > Bacteria > Aquificota > Pampinifervens)
Derived from the reference map by orthology, which does not show that the pathway is active here.
Only part of this genome's gene assignments is listed here.

Reactions
  Glycolate + Oxygen <=> Glyoxylate + Hydrogen peroxide (R00475, EC 1.1.3.15). Catalysed by glycolate dehydrogenase FAD-linked subunit: IAE16_01040.
  Glycine => Ammonia. Glycine + Tetrahydrofolate + NAD+ <=> 5,10-Methylenetetrahydrofolate + Ammonia + CO2 + NADH + H+ (R01221, EC 1.4.1.27). Catalysed by glycine cleavage system P protein (glycine dehydrogenase) subunit 1: gcvPA (IAE16_02335); glycine cleavage system T protein (aminomethyltransferase): gcvT (IAE16_03755).
  Formate <=> CO2. Formate + NAD+ <=> H+ + CO2 + NADH (R00519, EC 1.17.1.9). Catalysed by formate dehydrogenase major subunit: fdnG (IAE16_08215); formate dehydrogenase iron-sulfur subunit: fdxH (IAE16_08210).
  Glycolate => Glyoxylate. Glycolate + Acceptor <=> Glyoxylate + Reduced acceptor (R00476, EC 1.1.99.14). Catalysed by glycolate dehydrogenase FAD-linked subunit: IAE16_01040.
  L-Glutamate => L-Glutamine. ATP + L-Glutamate + Ammonia <=> ADP + Orthophosphate + L-Glutamine (R00253, EC 6.3.1.2). Catalysed by glutamine synthetase: glnA (IAE16_07610).
  Acetate => Acetyl-CoA. ATP + Acetate + CoA <=> AMP + Diphosphate + Acetyl-CoA (R00235, EC 6.2.1.1). Catalysed by acetyl-CoA synthetase: acs (IAE16_00835).

This pathway is Glyoxylate and dicarboxylate metabolism - Pampinifervens diazotrophicum.
KEGG pathway pdiz00630
Class: Metabolism > Carbohydrate metabolism
